Aromatic Acid Breakdown in Agromyces flavus CPCC 202695
Subsystem of EMBL GEMs Agromyces flavus CPCC 202695, a genome-scale metabolic model of Agromyces flavus CPCC 202695. It holds 3 reactions and 2 genes.
The model file names no subsystems; reactions are grouped by the subsystem or pathway that their identifiers have in BiGG, VMH, KEGG or MetaCyc, so a group may be only a fragment of its pathway.

1. HPA permease
   H+ [periplasm] + 3 Hydroxyphenylacetic acid [periplasm] => H+ [cytosol] + 3 Hydroxyphenylacetic acid [cytosol]
   Genes: WP_092674276.1

2. HPA monooxygenase, EC 1.14.14.9
   H+ + NADH + O2 + 3 Hydroxyphenylacetic acid => H2O + NAD+ + 3-4-Dihydroxyphenylacetate  (cytosol)

3. Phenylacetic acid transport via outer membrane porin
   Phenylacetic acid [extracellular space] <=> Phenylacetic acid [periplasm]
   Genes: WP_092674091.1

Genes: WP_092674276.1, WP_092674091.1